L-lysine biosynthesis via DAP pathway in Microcystis panniformis FACHB-1757

Class: Amino-acid biosynthesis. Proteins placed by automatic annotation (unreviewed entries).

Sub-pathway: (S)-tetrahydrodipicolinate from L-aspartate
Step 1 of 4: aspartate kinase (EC 2.7.2.4). Genes: VL20_2793 (A0A0K1S1B0)
  L-aspartate + ATP = 4-phospho-L-aspartate + ADP [RHEA:23776]
Step 2 of 4: aspartate-semialdehyde dehydrogenase (EC 1.2.1.11). Genes: asd (VL20_2097, A0A0K1RZA1)
  L-aspartate 4-semialdehyde + phosphate + NADP(+) = 4-phospho-L-aspartate + NADPH + H(+) [RHEA:24284]
Step 3 of 4: 4-hydroxy-tetrahydrodipicolinate synthase (EC 4.3.3.7). Genes: dapA (VL20_2099, A0A0K1RZT6)
  L-aspartate 4-semialdehyde + pyruvate = (2S,4S)-4-hydroxy-2,3,4,5-tetrahydrodipicolinate + H2O + H(+) [RHEA:34171]
Step 4 of 4: 4-hydroxy-tetrahydrodipicolinate reductase (EC 1.17.1.8). Genes: dapB (VL20_4147, A0A0K1S517)
  (S)-2,3,4,5-tetrahydrodipicolinate + NAD(+) + H2O = (2S,4S)-4-hydroxy-2,3,4,5-tetrahydrodipicolinate + NADH + H(+) [RHEA:35323]
  (S)-2,3,4,5-tetrahydrodipicolinate + NADP(+) + H2O = (2S,4S)-4-hydroxy-2,3,4,5-tetrahydrodipicolinate + NADPH + H(+) [RHEA:35331]

Sub-pathway: LL-2,6-diaminopimelate from (S)-tetrahydrodipicolinate (aminotransferase route)
Step 1 of 1: LL-diaminopimelate aminotransferase (EC 2.6.1.83). Genes: dapL (VL20_5967, A0A0K1S9P2)
  (2S,6S)-2,6-diaminopimelate + 2-oxoglutarate = (S)-2,3,4,5-tetrahydrodipicolinate + L-glutamate + H2O + H(+) [RHEA:23988]

Sub-pathway: DL-2,6-diaminopimelate from LL-2,6-diaminopimelate
Step 1 of 1: diaminopimelate epimerase (EC 5.1.1.7). Genes: dapF (VL20_705, A0A0K1RVI5)
  (2S,6S)-2,6-diaminopimelate = meso-2,6-diaminopimelate [RHEA:15393]

Sub-pathway: L-lysine from DL-2,6-diaminopimelate
Step 1 of 1: diaminopimelate decarboxylase (EC 4.1.1.20). Genes: lysA (VL20_4369, A0A0K1S5L8)
  meso-2,6-diaminopimelate + H(+) = L-lysine + CO2 [RHEA:15101]
